# Cytoskeleton organisation > actin and tubulin folding > CCT chaperonin folding complex > subunit epsilon (CCT5)

Organism: Vaccinium macrocarpon
Source: MapMan bin assignment (PLAZA 5.0)

Genes assigned to this bin (1):
- vmacro16157

Identifier: 20.3.1.5
Parent bin: Cytoskeleton organisation > actin and tubulin folding > CCT chaperonin folding complex
